Organism: Fonsecaea pedrosoi CBS 271.37. Proteins placed by automatic annotation (unreviewed entries).

Other members. Genes: Z517_10138 (A0A0D2ELY0)

Pathway: L-phenylalanine biosynthesis (amino-acid biosynthesis) in Fonsecaea pedrosoi CBS 271.37.
